# RNA biosynthesis > RNA polymerase II-dependent transcription > RNA polymerase-II assembly and nuclear import

Organism: Lotus japonicus
Source: MapMan bin assignment (MapMan store resource 543)

RNA biosynthesis > RNA polymerase II-dependent transcription > RNA polymerase-II assembly and nuclear import > assembly factor (RPAP3) (2):
lotjagi5g1v0230400, lotjagi5g1v0230600_lc

RNA biosynthesis > RNA polymerase II-dependent transcription > RNA polymerase-II assembly and nuclear import > nuclear import factor (RIMA) (2):
lotjagi3g1v0282700 lotjagi5g1v0107900

RNA biosynthesis > RNA polymerase II-dependent transcription > RNA polymerase-II assembly and nuclear import > nuclear import factor (GPN1/QQT2) (1):
lotjagi4g1v0332800

RNA biosynthesis > RNA polymerase II-dependent transcription > RNA polymerase-II assembly and nuclear import > nuclear import factor (GPN2/QQT1) (1):
lotjagi1g1v0361700

RNA biosynthesis > RNA polymerase II-dependent transcription > RNA polymerase-II assembly and nuclear import > nuclear import factor (GPN3) (1):
lotjagi6g1v0196600

Identifier: 15.3.1
Parent bin: RNA biosynthesis > RNA polymerase II-dependent transcription
Child terms with annotated genes: RNA biosynthesis > RNA polymerase II-dependent transcription > RNA polymerase-II assembly and nuclear import > assembly factor (RPAP3) (2); RNA biosynthesis > RNA polymerase II-dependent transcription > RNA polymerase-II assembly and nuclear import > nuclear import factor (RIMA) (2); RNA biosynthesis > RNA polymerase II-dependent transcription > RNA polymerase-II assembly and nuclear import > nuclear import factor (GPN1/QQT2) (1); RNA biosynthesis > RNA polymerase II-dependent transcription > RNA polymerase-II assembly and nuclear import > nuclear import factor (GPN2/QQT1) (1); RNA biosynthesis > RNA polymerase II-dependent transcription > RNA polymerase-II assembly and nuclear import > nuclear import factor (GPN3) (1)
